Lipoprotein biosynthesis (signal peptide cleavage) in Mariprofundus micogutta

Class: Protein modification. Proteins placed by automatic annotation (unreviewed entries).

Other members. Genes: lspA (MMIC_P2043, A0A1L8CQA4)
